Ether lipid metabolism - Myotis myotis (greater mouse-eared bat)
KEGG pathway mmyo00565
Organism: Myotis myotis (greater mouse-eared bat) (Eukaryotes > Animals > Mammals > Chiroptera)
Derived from the reference map by orthology, which does not show that the pathway is active here.
Class: Metabolism > Lipid metabolism

[Sulfoglycolipids biosynthesis, ceramide/1-alkyl-2-acylglycerol => sulfatide/seminolipid (module M00067, complete in this genome)]
(1) N-Acylsphingosine => Galactosylceramide. UDP-alpha-D-galactose + N-Acylsphingosine <=> UDP + Galactosylceramide (R01500, EC 2.4.1.47). Catalysed by ceramide galactosyltransferase: UGT8 (118652966).
(2) Galactosylceramide => Sulfatide. 3'-Phosphoadenylyl sulfate + Galactosylceramide <=> Adenosine 3',5'-bisphosphate + Sulfatide (R04017, EC 2.8.2.11). Catalysed by galactosylceramide sulfotransferase: GAL3ST1 (118678303).
(3) New starting compound: 1-Alkyl-2-acylglycerol => Galactosyl-1-alkyl-2-acylglycerol. 1-Alkyl-2-acylglycerol + UDP-alpha-D-galactose <=> Galactosyl-1-alkyl-2-acylglycerol + UDP (R10804, EC 2.4.1.47). Catalysed by ceramide galactosyltransferase: UGT8.
(4) Galactosyl-1-alkyl-2-acylglycerol => Seminolipid. 3'-Phosphoadenylyl sulfate + Galactosyl-1-alkyl-2-acylglycerol <=> Adenosine 3',5'-bisphosphate + Seminolipid (R10805, EC 2.8.2.11). Catalysed by galactosylceramide sulfotransferase: GAL3ST1.

[Further reactions]
1-(1-Alkenyl)-sn-glycero-3-phosphocholine => sn-Glycero-3-phosphocholine. 1-(1-Alkenyl)-sn-glycero-3-phosphocholine + H2O <=> Aldehyde + sn-Glycero-3-phosphocholine (R02745, EC 3.3.2.2). Catalysed by alkenylglycerophosphocholine hydrolase: 118655176, TMEM86B (118655183), TMEM86A (118664910).
sn-Glycero-3-phosphoethanolamine => 1-(1-Alkenyl)-sn-glycero-3-phosphoethanolamine. 1-(1-Alkenyl)-sn-glycero-3-phosphoethanolamine + H2O <=> Aldehyde + sn-Glycero-3-phosphoethanolamine (R03415, EC 3.3.2.2). Catalysed by alkenylglycerophosphocholine hydrolase: 118655176, TMEM86B, TMEM86A.
1-(1-Alkenyl)-sn-glycero-3-phosphoethanolamine => O-1-Alk-1-enyl-2-acyl-sn-glycero-3-phosphoethanolamine. Acyl-CoA + 1-(1-Alkenyl)-sn-glycero-3-phosphoethanolamine <=> CoA + O-1-Alk-1-enyl-2-acyl-sn-glycero-3-phosphoethanolamine (R04413, EC 2.3.1.121). Catalysed by lysophospholipid acyltransferase: LPCAT4 (118649267).
O-1-Alk-1-enyl-2-acyl-sn-glycero-3-phosphoethanolamine => 1-(1-Alkenyl)-sn-glycero-3-phosphoethanolamine. O-1-Alk-1-enyl-2-acyl-sn-glycero-3-phosphoethanolamine + H2O <=> 1-(1-Alkenyl)-sn-glycero-3-phosphoethanolamine + Carboxylate (R07379, EC 3.1.1.4). Catalysed by secretory phospholipase A2: 118656904, PLA2G12B (118670137), PLA2G12A (118673046), PLA2G5 (118675262), 118676459, 118676956, 118676957, PLA2G2E (118676958), PLA2G2F (118677070), PLA2G2D (118677115), PLA2G2C (118677245), PLA2G1B (118678152), PLA2G3 (118678259); phospholipase B1, membrane-associated: PLB1 (118669149); cytosolic phospholipase A2: PLA2G4B (118650182), PLA2G4E (118650204), PLA2G4F (118650220), PLA2G4D (118664483), PLA2G4A (118673123); calcium-independent phospholipase A2: PLA2G6 (118651011); HRAS-like suppressor 3: PLAAT3 (118665390).
1-(1-Alkenyl)-sn-glycero-3-phosphoethanolamine => 1-(1-Alkenyl)-sn-glycerol. 1-(1-Alkenyl)-sn-glycero-3-phosphoethanolamine + H2O <=> 1-(1-Alkenyl)-sn-glycerol + Ethanolamine phosphate (R07380, EC 3.1.4.-). Catalysed by ectonucleotide pyrophosphatase/phosphodiesterase family member 6: ENPP6 (118651901).
1-(1-Alkenyl)-sn-glycero-3-phosphoethanolamine => 1-(1-Alkenyl)-sn-glycero-3-phosphate. 1-(1-Alkenyl)-sn-glycero-3-phosphoethanolamine + H2O <=> 1-(1-Alkenyl)-sn-glycero-3-phosphate + Ethanolamine (R07388, EC 3.1.4.39). Catalysed by ectonucleotide pyrophosphatase/phosphodiesterase family member 2: ENPP2 (118670773); lysophospholipase D: GDPD3 (118656606), GDPD1 (118671633).
O-1-Alk-1-enyl-2-acyl-sn-glycero-3-phosphoethanolamine <=> 1-Alkenyl-2-acylglycerol. O-1-Alk-1-enyl-2-acyl-sn-glycero-3-phosphoethanolamine + CMP <=> 1-Alkenyl-2-acylglycerol + CDP-ethanolamine (R07384, EC 2.7.8.1). Catalysed by ethanolaminephosphotransferase: SELENOI (118669204); choline/ethanolamine phosphotransferase: CEPT1 (118672925).
O-1-Alk-1-enyl-2-acyl-sn-glycero-3-phosphoethanolamine => 2-Acyl-1-(1-alkenyl)-sn-glycero-3-phosphate. O-1-Alk-1-enyl-2-acyl-sn-glycero-3-phosphoethanolamine + H2O <=> 2-Acyl-1-(1-alkenyl)-sn-glycero-3-phosphate + Ethanolamine (R07385, EC 3.1.4.4). Catalysed by phospholipase D1/2: PLD2 (118671949), PLD1 (118675412); phospholipase D3/4: PLD4 (118655070), PLD3 (118674497).
1-Alkyl-2-acetyl-sn-glycerol => 2-Acetyl-1-alkyl-sn-glycero-3-phosphocholine. CDP-choline + 1-Alkyl-2-acetyl-sn-glycerol <=> CMP + 2-Acetyl-1-alkyl-sn-glycero-3-phosphocholine (R04321, EC 2.7.8.2). Catalysed by diacylglycerol cholinephosphotransferase: CHPT1 (118650308); choline/ethanolamine phosphotransferase: CEPT1.
2-Acetyl-1-alkyl-sn-glycero-3-phosphocholine => 1-Organyl-2-lyso-sn-glycero-3-phosphocholine. 2-Acetyl-1-alkyl-sn-glycero-3-phosphocholine + H2O <=> 1-Organyl-2-lyso-sn-glycero-3-phosphocholine + Acetate (R04452, EC 3.1.1.47). Catalysed by platelet-activating factor acetylhydrolase: PLA2G7 (118660136), PAFAH2 (118676585); platelet-activating factor acetylhydrolase IB subunit alpha: PAFAH1B1 (118671934); platelet-activating factor acetylhydrolase IB subunit beta/gamma: PAFAH1B2 (118664265), PAFAH1B3 (118674145).
1-Organyl-2-lyso-sn-glycero-3-phosphocholine => 2-Acetyl-1-alkyl-sn-glycero-3-phosphocholine. Acetyl-CoA + 1-Organyl-2-lyso-sn-glycero-3-phosphocholine <=> CoA + 2-Acetyl-1-alkyl-sn-glycero-3-phosphocholine (R03437, EC 2.3.1.67). Catalysed by lysophosphatidylcholine acyltransferase / lyso-PAF acetyltransferase: LPCAT1 (118655993), LPCAT2 (118674095), 118675464; lysophospholipid acyltransferase: LPCAT4.
1-Organyl-2-lyso-sn-glycero-3-phosphocholine => 1-Radyl-2-acyl-sn-glycero-3-phosphocholine. Acyl-CoA + 1-Organyl-2-lyso-sn-glycero-3-phosphocholine <=> CoA + 1-Radyl-2-acyl-sn-glycero-3-phosphocholine (R03438, EC 2.3.1.23). Catalysed by lysophosphatidylcholine acyltransferase / lyso-PAF acetyltransferase: LPCAT1, LPCAT2, 118675464.
1-Radyl-2-acyl-sn-glycero-3-phosphocholine => 1-Organyl-2-lyso-sn-glycero-3-phosphocholine. 1-Radyl-2-acyl-sn-glycero-3-phosphocholine + H2O <=> 1-Organyl-2-lyso-sn-glycero-3-phosphocholine + Carboxylate (R07387, EC 3.1.1.4). Catalysed by secretory phospholipase A2: 118656904, PLA2G12B, PLA2G12A, PLA2G5, 118676459, 118676956, 118676957, PLA2G2E, PLA2G2F, PLA2G2D, PLA2G2C, PLA2G1B, PLA2G3; phospholipase B1, membrane-associated: PLB1; cytosolic phospholipase A2: PLA2G4B, PLA2G4E, PLA2G4F, PLA2G4D, PLA2G4A; calcium-independent phospholipase A2: PLA2G6; HRAS-like suppressor 3: PLAAT3.
2-Acyl-1-alkyl-sn-glycero-3-phosphate => 1-Alkyl-2-acylglycerol. 2-Acyl-1-alkyl-sn-glycero-3-phosphate + H2O <=> 1-Alkyl-2-acylglycerol + Orthophosphate (R04162, EC 3.1.3.4). Catalysed by phospholipid phosphatase: PLPP1 (118655937), PLPP2 (118658918), PLPP3 (118677424).
1-Alkyl-2-acylglycerol => 1-Alkyl-2-acylglycerophosphoethanolamine. CDP-ethanolamine + 1-Alkyl-2-acylglycerol <=> CMP + 1-Alkyl-2-acylglycerophosphoethanolamine (R06364, EC 2.7.8.1). Catalysed by ethanolaminephosphotransferase: SELENOI; choline/ethanolamine phosphotransferase: CEPT1.
1-Alkyl-2-acylglycerophosphoethanolamine => O-1-Alk-1-enyl-2-acyl-sn-glycero-3-phosphoethanolamine. 1-Alkyl-2-acylglycerophosphoethanolamine + 2 Ferrocytochrome b5 + Oxygen + 2 H+ <=> O-1-Alk-1-enyl-2-acyl-sn-glycero-3-phosphoethanolamine + 2 Ferricytochrome b5 + 2 H2O (R04571, EC 1.14.19.77). Catalysed by plasmanylethanolamine desaturase: PEDS1 (118663824).
1-Alkyl-2-acylglycerol => 1-Radyl-2-acyl-sn-glycero-3-phosphocholine. 1-Alkyl-2-acylglycerol + CDP-choline <=> 1-Radyl-2-acyl-sn-glycero-3-phosphocholine + CMP (R07389, EC 2.7.8.2). Catalysed by diacylglycerol cholinephosphotransferase: CHPT1; choline/ethanolamine phosphotransferase: CEPT1.
Acylglycerone phosphate => O-Alkylglycerone phosphate. Acylglycerone phosphate + Long-chain alcohol <=> O-Alkylglycerone phosphate + Long-chain acid anion (R04311, EC 2.5.1.26). Catalysed by alkyldihydroxyacetonephosphate synthase: AGPS (118661319).

[Modules complete in this genome]
Sulfoglycolipids biosynthesis, ceramide/1-alkyl-2-acylglycerol => sulfatide/seminolipid (M00067)
